Lipoprotein biosynthesis (N-acyl transfer) in Jatrophihabitans endophyticus

Class: Protein modification. Proteins placed by automatic annotation (unreviewed entries).

Member: apolipoprotein N-acyltransferase (EC 2.3.1.269). Genes: lnt (SAMN05443575_2836, A0A1M5MUY5)
  N-terminal S-1,2-diacyl-sn-glyceryl-L-cysteinyl-[lipoprotein] + a glycerophospholipid = N-acyl-S-1,2-diacyl-sn-glyceryl-L-cysteinyl-[lipoprotein] + a 2-acyl-sn-glycero-3-phospholipid + H(+) [RHEA:48228]
